Pathway: Glycerolipid metabolism - Desulfofundulus kuznetsovii
KEGG pathway dku00561
Organism: Desulfofundulus kuznetsovii (Prokaryotes > Bacteria > Clostridia > Desulfofundulus)
Genes are placed on KEGG's reference pathway by orthology. The organism may not use every step.
Class: Metabolism > Lipid metabolism

Reactions
1-Acyl-sn-glycerol 3-phosphate => Phosphatidate. Phosphatidate + CoA <=> 1-Acyl-sn-glycerol 3-phosphate + Acyl-CoA (R02241, EC 2.3.1.51). Catalysed by 1-acyl-sn-glycerol-3-phosphate acyltransferase: Desku_1845.
Glycerol => sn-Glycerol 3-phosphate. ATP + Glycerol <=> ADP + sn-Glycerol 3-phosphate (R00847, EC 2.7.1.30). Catalysed by glycerol kinase: Desku_3352.
Acyl phosphate + sn-Glycerol 3-phosphate => 1-Acyl-sn-glycerol 3-phosphate. Acyl phosphate + sn-Glycerol 3-phosphate <=> 1-Acyl-sn-glycerol 3-phosphate + Orthophosphate (R12241, EC 2.3.1.275). Catalysed by acyl phosphate:glycerol-3-phosphate acyltransferase: Desku_1837.
1,2-Diacyl-sn-glycerol => Phosphatidate. ATP + 1,2-Diacyl-sn-glycerol <=> ADP + Phosphatidate (R02240, EC 2.7.1.107). Catalysed by diacylglycerol kinase (ATP): Desku_2633.
1,2-Diacyl-sn-glycerol => 3-D-Glucosyl-1,2-diacylglycerol. UDP-glucose + 1,2-Diacyl-sn-glycerol <=> UDP + 3-D-Glucosyl-1,2-diacylglycerol (R02689, EC 2.4.1.315). Catalysed by processive 1,2-diacylglycerol beta-glucosyltransferase: Desku_2549.
3-D-Glucosyl-1,2-diacylglycerol => Diglucosyldiacylglycerol. 3-D-Glucosyl-1,2-diacylglycerol + UDP-glucose <=> Diglucosyldiacylglycerol + UDP (R04377, EC 2.4.1.315). Catalysed by processive 1,2-diacylglycerol beta-glucosyltransferase: Desku_2549.
1,2-Diacyl-sn-glycerol => 1,2-Diacyl-3-alpha-D-glucosyl-sn-glycerol. UDP-glucose + 1,2-Diacyl-sn-glycerol <=> UDP + 1,2-Diacyl-3-alpha-D-glucosyl-sn-glycerol (R10850, EC 2.4.1.337). Catalysed by 1,2-diacylglycerol 3-alpha-glucosyltransferase: Desku_1386.
Acyl-[acyl-carrier protein] => Acyl phosphate. Acyl-[acyl-carrier protein] + Orthophosphate <=> Acyl phosphate + Acyl-carrier protein (R12240, EC 2.3.1.274). Catalysed by phosphate acyltransferase: Desku_2298.
